MapMan bin: Chromatin organisation > post-translational histone modification > histone lysine methylation > class-II histone methyltransferase (ASH)
Species: Olea europaea
Database: MapMan bin assignment (PLAZA 5.0)
Identifier: 12.3.3.3
Parent bin: Chromatin organisation > post-translational histone modification > histone lysine methylation

Genes assigned to this bin (8):
- Oeu056130.2
- Oeu047923.1
- Oeu010275.1
- Oeu040397.2
- Oeu038859.3
- Oeu015303.1
- Oeu020493.1
- Oeu046516.1
